IMP biosynthesis via de novo pathway in Flavobacterium johnsoniae UW101

Class: Purine metabolism. Proteins placed by automatic annotation (unreviewed entries).

Sub-pathway: IMP from 5-formamido-1-(5-phospho-D-ribosyl)imidazole-4-carboxamide
Step 1 of 1: IMP cyclohydrolase (EC 3.5.4.10); phosphoribosylaminoimidazolecarboxamide formyltransferase (EC 2.1.2.3). Genes: purH (Fjoh_1459, A5FJX9)
  IMP + H2O = 5-formamido-1-(5-phospho-D-ribosyl)imidazole-4-carboxamide [RHEA:18445]
  (6R)-10-formyltetrahydrofolate + 5-amino-1-(5-phospho-beta-D-ribosyl)imidazole-4-carboxamide = 5-formamido-1-(5-phospho-D-ribosyl)imidazole-4-carboxamide + (6S)-5,6,7,8-tetrahydrofolate [RHEA:22192]

Sub-pathway: N(1)-(5-phospho-D-ribosyl)glycinamide from 5-phospho-alpha-D-ribose 1-diphosphate
Step 2 of 2: phosphoribosylamine--glycine ligase (EC 6.3.4.13). Genes: purD (Fjoh_1041, A5FL49)
  5-phospho-beta-D-ribosylamine + glycine + ATP = N(1)-(5-phospho-beta-D-ribosyl)glycinamide + ADP + phosphate + H(+) [RHEA:17453]

Sub-pathway: N(2)-formyl-N(1)-(5-phospho-D-ribosyl)glycinamide from N(1)-(5-phospho-D-ribosyl)glycinamide (10-formyl THF route)
Step 1 of 1: phosphoribosylglycinamide formyltransferase 1 (EC 2.1.2.2). Genes: purN (Fjoh_1136, A5FKU6)
  N(1)-(5-phospho-beta-D-ribosyl)glycinamide + (6R)-10-formyltetrahydrofolate = N(2)-formyl-N(1)-(5-phospho-beta-D-ribosyl)glycinamide + (6S)-5,6,7,8-tetrahydrofolate + H(+) [RHEA:15053]

Sub-pathway: N(2)-formyl-N(1)-(5-phospho-D-ribosyl)glycinamide from N(1)-(5-phospho-D-ribosyl)glycinamide (formate route)
Step 1 of 1: phosphoribosylglycinamide formyltransferase 2 (EC 6.3.1.21). Genes: purT (Fjoh_1742, A5FJ49)
  N(1)-(5-phospho-beta-D-ribosyl)glycinamide + formate + ATP = N(2)-formyl-N(1)-(5-phospho-beta-D-ribosyl)glycinamide + ADP + phosphate + H(+) [RHEA:24829]

Sub-pathway: 5-amino-1-(5-phospho-D-ribosyl)imidazole from N(2)-formyl-N(1)-(5-phospho-D-ribosyl)glycinamide
Step 1 of 2: phosphoribosylformylglycinamidine synthase (EC 6.3.5.3). Genes: purL (Fjoh_4724, A5FAQ1)
  N(2)-formyl-N(1)-(5-phospho-beta-D-ribosyl)glycinamide + L-glutamine + ATP + H2O = 2-formamido-N(1)-(5-O-phospho-beta-D-ribosyl)acetamidine + L-glutamate + ADP + phosphate + H(+) [RHEA:17129]
Step 2 of 2: phosphoribosylformylglycinamidine cyclo-ligase (EC 6.3.3.1). Genes: Fjoh_2353 (A5FHD4)
  2-formamido-N(1)-(5-O-phospho-beta-D-ribosyl)acetamidine + ATP = 5-amino-1-(5-phospho-beta-D-ribosyl)imidazole + ADP + phosphate + H(+) [RHEA:23032]

Sub-pathway: 5-amino-1-(5-phospho-D-ribosyl)imidazole-4-carboxylate from 5-amino-1-(5-phospho-D-ribosyl)imidazole (N5-CAIR route)
Step 1 of 2: 5-(carboxyamino)imidazole ribonucleotide synthase (EC 6.3.4.18). Genes: purK (Fjoh_0425, A5FMW2)
  5-amino-1-(5-phospho-beta-D-ribosyl)imidazole + hydrogencarbonate + ATP = 5-carboxyamino-1-(5-phospho-D-ribosyl)imidazole + ADP + phosphate + 2 H(+) [RHEA:19317]
Step 2 of 2: 5-(carboxyamino)imidazole ribonucleotide mutase (EC 5.4.99.18). Genes: purE (Fjoh_0426, A5FMW3)
  5-carboxyamino-1-(5-phospho-D-ribosyl)imidazole + H(+) = 5-amino-1-(5-phospho-D-ribosyl)imidazole-4-carboxylate [RHEA:13193]

Sub-pathway: 5-amino-1-(5-phospho-D-ribosyl)imidazole-4-carboxamide from 5-amino-1-(5-phospho-D-ribosyl)imidazole-4-carboxylate
Step 1 of 2: phosphoribosylaminoimidazolesuccinocarboxamide synthase (EC 6.3.2.6). Genes: purC (Fjoh_2728, A5FGB9)
  5-amino-1-(5-phospho-D-ribosyl)imidazole-4-carboxylate + L-aspartate + ATP = (2S)-2-[5-amino-1-(5-phospho-beta-D-ribosyl)imidazole-4-carboxamido]succinate + ADP + phosphate + 2 H(+) [RHEA:22628]
Step 2 of 2: adenylosuccinate lyase (EC 4.3.2.2). Genes: Fjoh_5015 (A5F9V7)
  N(6)-(1,2-dicarboxyethyl)-AMP = fumarate + AMP [RHEA:16853]
  (2S)-2-[5-amino-1-(5-phospho-beta-D-ribosyl)imidazole-4-carboxamido]succinate = 5-amino-1-(5-phospho-beta-D-ribosyl)imidazole-4-carboxamide + fumarate [RHEA:23920]

Sub-pathway: formate from 10-formyl-5,6,7,8-tetrahydrofolate
Step 1 of 1: formyltetrahydrofolate deformylase (EC 3.5.1.10). Genes: purU (Fjoh_2326, A5FHG8)
  (6R)-10-formyltetrahydrofolate + H2O = (6S)-5,6,7,8-tetrahydrofolate + formate + H(+) [RHEA:19833]
